L-homocysteine biosynthesis in Marivibrio halodurans

Class: Amino-acid biosynthesis. Proteins placed by automatic annotation (unreviewed entries).

Sub-pathway: L-homocysteine from S-adenosyl-L-homocysteine
Step 1 of 1: adenosylhomocysteinase (EC 3.13.2.1). Genes: ahcY (KAJ83_16520, A0A8J7V3T1)
  S-adenosyl-L-homocysteine + H2O = L-homocysteine + adenosine [RHEA:21708]
